5-phospho-alpha-D-ribose 1-diphosphate biosynthesis in Pan troglodytes

Class: Metabolic intermediate biosynthesis. Proteins placed by automatic annotation (unreviewed entries).

Sub-pathway: 5-phospho-alpha-D-ribose 1-diphosphate from D-ribose 5-phosphate (route I)
Step 1 of 1: ribose-phosphate diphosphokinase (EC 2.7.6.1). Genes: PRPS2 (G2HH48)
  D-ribose 5-phosphate + ATP = 5-phospho-alpha-D-ribose 1-diphosphate + AMP + H(+) [RHEA:15609]

Not placed at a step:
Other members. Genes: PRPS1 (H2QYZ4), ENSPTRG00000045320.1 (A0A2I3RBS5), PRPS2 (A0A2I3TVX6)
